Growth hormone synthesis, secretion and action - Tupaia chinensis (Chinese tree shrew)
KEGG pathway tup04935
Organism: Tupaia chinensis (Chinese tree shrew) (Eukaryotes > Animals > Mammals > Scandentia)
Genes are placed on KEGG's reference pathway by orthology. The organism may not use every step.
Class: Organismal Systems > Endocrine system

Interactions and regulation (reference wiring, genes placed by orthology)
GHRH activates GHRHR.
GHRHR activates GNAS/102501321 [GNAS].
GNAS/102501321 [GNAS] activates ADCY1 group (ADCY1, ADCY2, ADCY3, ADCY4, ADCY5, ADCY6, ADCY7, ADCY8, ADCY9).
ADCY1 group activates 3',5'-Cyclic AMP.
3',5'-Cyclic AMP activates PRKACA/PRKACB.
PRKACA/PRKACB activates CREB1 group (CREB1, ATF2, ATF4, CREB3, CREB3L2, CREB3L3, CREB3L1, CREB3L4, CREB5, ATF6B, 102468245 [CREB3]) by phosphorylation.
PRKACA/PRKACB indirectly activates CACNA1S/CACNA1D/CACNA1F.
CREB1 group induces expression of POU1F1 and FOS.
FOS induces expression of 102493219 [GH]/102493625 [GH].
POU1F1 induces expression of 102493219 [GH]/102493625 [GH].
SST activates SSTR1 group (SSTR1, SSTR2, SSTR3, SSTR5).
SSTR1 group activates GNAI2/GNAI3/GNAI1.
GNAI2/GNAI3/GNAI1 inhibits ADCY1 group.
GHRL activates GHSR.
GHSR activates GNAQ/GNA11.
GHSR binds MRAP2.
GNAQ/GNA11 activates PLCB3 group (PLCB3, PLCB4, PLCB1, PLCB2).
PLCB3 group activates Diacylglycerol and D-myo-Inositol 1,4,5-trisphosphate.
Diacylglycerol activates PRKCA/PRKCB/PRKCG.
D-myo-Inositol 1,4,5-trisphosphate activates ITPR1/ITPR2/ITPR3.
Calcium cation activates PRKCA/PRKCB/PRKCG.
PRKCA/PRKCB/PRKCG activates CACNA1S/CACNA1D/CACNA1F.
102493219 [GH]/102493625 [GH] activates GHR.
GHR activates JAK2.
JAK2 activates PLCG1/PLCG2, SHC1 group (SHC1, SHC2, SHC3, SHC4), STAT1 group (STAT1, STAT3, STAT5A, STAT5B), IRS1/IRS4/106735628 [IRS3] and PTK2.
PLCG1/PLCG2 activates Diacylglycerol and D-myo-Inositol 1,4,5-trisphosphate.
SHC1 group activates GRB2.
GRB2 activates SOS2/SOS1.
SOS2/SOS1 activates HRAS/KRAS/NRAS.
HRAS/KRAS/NRAS activates RAF1.
RAF1 activates MAP2K1/MAP2K2 by phosphorylation.
MAP2K1/MAP2K2 activates MAPK3/MAPK1 by phosphorylation.
MAPK3/MAPK1 induces expression of IGF1, JUNB, SOCS1/SOCS2/SOCS3, IGFALS, FOS and IGFBP3.
IRS1/IRS4/106735628 [IRS3] activates PIK3R2 group (PIK3R2, PIK3R3, PIK3R1, PIK3CA, PIK3CD, PIK3CB, 106736453 [PIK3CA_B_D]).
PIK3R2 group activates AKT2/AKT3/AKT1.
AKT2/AKT3/AKT1 inhibits GSK3B.
AKT2/AKT3/AKT1 indirectly activates MTOR.
MTOR induces expression of IGF1, JUNB, SOCS1/SOCS2/SOCS3, IGFALS, FOS and IGFBP3.
GSK3B represses expression of IGF1, JUNB, SOCS1/SOCS2/SOCS3, IGFALS, FOS and IGFBP3.
STAT1 group induces expression of IGF1, JUNB, SOCS1/SOCS2/SOCS3, IGFALS, FOS and IGFBP3.
PTK2 activates BCAR1 and CRKL/CRK.
CRKL/CRK activates MAP3K1.
MAP3K1 activates MAP2K3/MAP2K4/MAP2K6 by phosphorylation.
MAP2K3/MAP2K4/MAP2K6 activates MAPK8/MAPK10/MAPK9 and MAPK13 group (MAPK13, MAPK11, MAPK14, MAPK12) by phosphorylation.
BCAR1 activates MAP3K1.

Genes
PIK3CA (102483329): phosphatidylinositol 4,5-bisphosphate 3-kinase catalytic subunit alpha isoform [K00922; EC 2.7.1.153]
PIK3CD (102500530): phosphatidylinositol-4,5-bisphosphate 3-kinase catalytic subunit delta [K00922; EC 2.7.1.153]
PIK3CB (102502163): phosphatidylinositol-4,5-bisphosphate 3-kinase catalytic subunit beta [K00922; EC 2.7.1.153]
106736453: phosphatidylinositol 4,5-bisphosphate 3-kinase catalytic subunit alpha isoform-like [K00922; EC 2.7.1.153]
PLCG1 (102469651): phospholipase C gamma 1 [K01116; EC 3.1.4.11]
PIK3R2 (102469401): phosphoinositide-3-kinase regulatory subunit 2 [K02649]
PIK3R3 (102484444): phosphoinositide-3-kinase regulatory subunit 3 [K02649]
PIK3R1 (102484500): phosphoinositide-3-kinase regulatory subunit 1 [K02649]
PRKCA (102495954): protein kinase C alpha [K02677; EC 2.7.11.13]
HRAS (102493230): HRas proto-oncogene, GTPase [K02833]
GSK3B (102476038): glycogen synthase kinase 3 beta [K03083; EC 2.7.11.26]
SOS2 (102477222): SOS Ras/Rho guanine nucleotide exchange factor 2 [K03099]
SOS1 (102494629): SOS Ras/Rac guanine nucleotide exchange factor 1 [K03099]
SSTR1 (102487693): somatostatin receptor 1 [K04217]
SSTR2 (102482463): somatostatin receptor 2 [K04218]
SSTR3 (102468774): somatostatin receptor 3 [K04219]
SSTR5 (102473775): somatostatin receptor 5 [K04221]
GHSR (102493418): growth hormone secretagogue receptor [K04284]
PRKACA (102478525): protein kinase cAMP-activated catalytic subunit alpha [K04345; EC 2.7.11.11]
PRKACB (102502506): protein kinase cAMP-activated catalytic subunit beta [K04345; EC 2.7.11.11]
GRB2 (102493080): growth factor receptor bound protein 2 [K04364]
RAF1 (102497488): Raf-1 proto-oncogene, serine/threonine kinase [K04366; EC 2.7.11.1]
MAP2K1 (102476496): mitogen-activated protein kinase kinase 1 [K04368; EC 2.7.12.2]
MAP2K2 (102483700): mitogen-activated protein kinase kinase 2 [K04369; EC 2.7.12.2]
MAPK3 (102483057): mitogen-activated protein kinase 3 [K04371; EC 2.7.11.24]
MAPK1 (102496453): mitogen-activated protein kinase 1 [K04371; EC 2.7.11.24]
ATF4 (102478154): activating transcription factor 4 [K04374]
FOS (102491199): Fos proto-oncogene, AP-1 transcription factor subunit [K04379]
MAP3K1 (102483890): mitogen-activated protein kinase kinase kinase 1 [K04416; EC 2.7.11.25]
MAP2K4 (102493856): mitogen-activated protein kinase kinase 4 [K04430; EC 2.7.12.2]
MAP2K3 (102499419): mitogen-activated protein kinase kinase 3 [K04432; EC 2.7.12.2]
MAP2K6 (102482054): mitogen-activated protein kinase kinase 6 [K04433; EC 2.7.12.2]
CRKL (102482865): CRK like proto-oncogene, adaptor protein [K04438]
CRK (102486599): CRK proto-oncogene, adaptor protein [K04438]
MAPK8 (102472233): mitogen-activated protein kinase 8 [K04440; EC 2.7.11.24]
MAPK10 (102475730): mitogen-activated protein kinase 10 [K04440; EC 2.7.11.24]
MAPK9 (102497095): mitogen-activated protein kinase 9 [K04440; EC 2.7.11.24]
MAPK13 (102481241): mitogen-activated protein kinase 13 [K04441; EC 2.7.11.24]
MAPK11 (102487603): mitogen-activated protein kinase 11 [K04441; EC 2.7.11.24]
MAPK14 (102495693): mitogen-activated protein kinase 14 [K04441; EC 2.7.11.24]
MAPK12 (102501733): mitogen-activated protein kinase 12 [K04441; EC 2.7.11.24]
JAK2 (102502106): Janus kinase 2 [K04447; EC 2.7.10.2]
ATF2 (102473406): activating transcription factor 2 [K04450]
AKT2 (102472172): AKT serine/threonine kinase 2 [K04456; EC 2.7.11.1]
AKT3 (102474297): AKT serine/threonine kinase 3 [K04456; EC 2.7.11.1]
AKT1 (102492771): AKT serine/threonine kinase 1 [K04456; EC 2.7.11.1]
EP300 (102468175): E1A binding protein p300 [K04498; EC 2.3.1.48]
CREBBP (102484800): CREB binding protein [K04498; EC 2.3.1.48]
GHRHR (102475603): growth hormone releasing hormone receptor [K04584]
GNAI2 (102475420): G protein subunit alpha i2 [K04630]
GNAI3 (102476737): G protein subunit alpha i3 [K04630]
GNAI1 (102479323): G protein subunit alpha i1 [K04630]
GNAS (102489563): guanine nucleotide-binding protein G(s) subunit alpha isoforms XLas [K04632]
102501321: guanine nucleotide-binding protein G(s) subunit alpha [K04632]
GNAQ (102468263): G protein subunit alpha q [K04634]
GNA11 (102479071): G protein subunit alpha 11 [K04635]
STAT3 (102492738): signal transducer and activator of transcription 3 [K04692]
SOCS1 (102495553): suppressor of cytokine signaling 1 [K04694]
SOCS2 (102480737): suppressor of cytokine signaling 2 [K04695]
SOCS3 (102486692): suppressor of cytokine signaling 3 [K04696]
CACNA1D (102484770): calcium voltage-gated channel subunit alpha1 D [K04851]
CACNA1F (102482779): calcium voltage-gated channel subunit alpha1 F [K04853]
CACNA1S (102481015): calcium voltage-gated channel subunit alpha1 S [K04857]
ITPR1 (102473622): inositol 1,4,5-trisphosphate receptor type 1 [K04958]
ITPR2 (102482868): inositol 1,4,5-trisphosphate receptor type 2 [K04959]
ITPR3 (102475587): inositol 1,4,5-trisphosphate receptor type 3 [K04960]
GHR (102475227): growth hormone receptor [K05080]
SST (102494418): somatostatin [K05237]
GHRL (102500443): ghrelin [K05254]
GHRH (102490694): growth hormone-releasing hormone [K05260]
102493219: growth hormone [K05438]
102493625: growth hormone [K05438]
IGF1 (102490248): insulin like growth factor 1 [K05459]
PTK2 (102483369): protein tyrosine kinase 2 [K05725; EC 2.7.10.2]
BCAR1 (102488824): BCAR1, Cas family scaffolding protein [K05726]
PLCB3 (102472532): phospholipase C beta 3 [K05858; EC 3.1.4.11]
PLCB4 (102476196): phospholipase C beta 4 [K05858; EC 3.1.4.11]
PLCB1 (102477438): phospholipase C beta 1 [K05858; EC 3.1.4.11]
PLCB2 (102492903): phospholipase C beta 2 [K05858; EC 3.1.4.11]
PLCG2 (102483786): phospholipase C gamma 2 [K05859; EC 3.1.4.11]
CREB1 (102500092): cAMP responsive element binding protein 1 [K05870]
SHC1 (102481002): SHC adaptor protein 1 [K06279]
MTOR (102485262): mechanistic target of rapamycin [K07203; EC 2.7.11.1]
KRAS (102500069): KRAS proto-oncogene, GTPase [K07827]
NRAS (102496534): neuroblastoma RAS viral oncogene homolog [K07828]
ADCY1 (102468873): adenylate cyclase 1 [K08041; EC 4.6.1.1]
ADCY2 (102492353): adenylate cyclase 2 [K08042; EC 4.6.1.1]
ADCY3 (102477532): adenylate cyclase 3 [K08043; EC 4.6.1.1]
ADCY4 (102490273): adenylate cyclase 4 [K08044; EC 4.6.1.1]
ADCY5 (102490639): adenylate cyclase 5 [K08045; EC 4.6.1.1]
ADCY6 (102468478): adenylate cyclase 6 [K08046; EC 4.6.1.1]
ADCY7 (102496578): adenylate cyclase 7 [K08047; EC 4.6.1.1]
ADCY8 (102472317): adenylate cyclase 8 [K08048; EC 4.6.1.1]
ADCY9 (102477344): adenylate cyclase 9 [K08049; EC 4.6.1.1]
JUNB (102468817): JunB proto-oncogene, AP-1 transcription factor subunit [K09028]
CREB5 (102487006): cAMP responsive element binding protein 5 [K09047]
102468245: cyclic AMP-responsive element-binding protein 3-like [K09048]
CREB3 (102469074): cAMP responsive element binding protein 3 [K09048]
CREB3L2 (102471928): cAMP responsive element binding protein 3 like 2 [K09048]
CREB3L3 (102484102): cAMP responsive element binding protein 3 like 3 [K09048]
CREB3L1 (102491362): cAMP responsive element binding protein 3 like 1 [K09048]
CREB3L4 (102494703): cAMP responsive element binding protein 3 like 4 [K09048]
ATF6B (102484080): activating transcription factor 6 beta [K09049]
POU1F1 (102476775): POU class 1 homeobox 1 [K09363]
IGFBP3 (102477021): insulin like growth factor binding protein 3 [K10138]
STAT1 (102476590): signal transducer and activator of transcription 1 [K11220]
STAT5A (102481444): signal transducer and activator of transcription 5A [K11223]
STAT5B (102492323): signal transducer and activator of transcription 5B [K11224]
IRS1 (102496620): insulin receptor substrate 1 [K16172]
IGFALS (102483603): insulin-like growth factor-binding protein complex acid labile subunit [K17256]
106735628: insulin receptor substrate 3 [K17445]
IRS4 (102489416): insulin receptor substrate 4 [K17446]
SHC2 (102481863): SHC adaptor protein 2 [K17447]
SHC3 (102472295): SHC adaptor protein 3 [K17448]
SHC4 (102479734): SHC adaptor protein 4 [K17449]
PRKCB (102469271): protein kinase C beta [K19662; EC 2.7.11.13]
PRKCG (102497204): protein kinase C gamma [K19663; EC 2.7.11.13]
MRAP2 (102491932): melanocortin-2 receptor accessory protein 2 [K25968]
